AGORA2 Anaerosalibacter bizertensis Med78 601 WT 4W RMD 3: Aminosugar metabolism
Organism: Anaerosalibacter bizertensis Med78 601 WT 4W RMD 3
9 reactions and 10 genes.

1. N-Acetylglucosamine-6-Phosphate Deacetylase (AGDC), EC 3.5.1.25
   N-acetyl-D-glucosamine 6-phosphate(2-) + Water => Acetate + D-Glucosamine 6-phosphate  (cytosol)
   Genes: Anaerosalibacter_bizertensis_Med78_601_WT_4W_RMD_3.RAST.CDS.1795

2. Glucosamine-6-Phosphate Deaminase (G6PDA), EC 3.5.99.6
   D-Glucosamine 6-phosphate + Water => D-Fructose 6-phosphate + Ammonium  (cytosol)
   Genes: Anaerosalibacter_bizertensis_Med78_601_WT_4W_RMD_3.RAST.CDS.1796

3. Hexosaminidase (AHEXASE3), EC 3.2.1.52
   N,N-diacetylchitobiose + Water <=> 2 N-acetyl-D-glucosamine  (cytosol)
   Genes: Anaerosalibacter_bizertensis_Med78_601_WT_4W_RMD_3.RAST.CDS.1876

4. UDP-N-Acetylglucosamine Diphosphorylase (UAGDP), EC 2.7.7.23
   N-Acetyl-D-glucosamine 1-phosphate + proton + UTP => Diphosphate + UDP-N-acetyl-alpha-D-glucosamine(2-)  (cytosol)
   Genes: Anaerosalibacter_bizertensis_Med78_601_WT_4W_RMD_3.RAST.CDS.791 and Anaerosalibacter_bizertensis_Med78_601_WT_4W_RMD_3.RAST.CDS.791

5. UDP-N-acetylglucosamine 2-epimerase (UAG2E), EC 5.1.3.14
   UDP-N-acetyl-alpha-D-glucosamine(2-) <=> UDP-N-acetyl-D-mannosamine  (cytosol)
   Genes: Anaerosalibacter_bizertensis_Med78_601_WT_4W_RMD_3.RAST.CDS.1348 or Anaerosalibacter_bizertensis_Med78_601_WT_4W_RMD_3.RAST.CDS.1215

6. beta-1,4-N-acetylmannosaminyltransferase (UACMAMAT), EC 2.4.1.187
   UDP-N-acetyl-D-mannosamine + Undecaprenyl diphospho N-acetyl-glucosamine <=> N-Acetyl-beta-D-mannosaminyl-1,4-N-acetyl-D- glucosaminyldiphosphoundecaprenol + proton + UDP  (cytosol)
   Genes: Anaerosalibacter_bizertensis_Med78_601_WT_4W_RMD_3.RAST.CDS.1022

7. UDP-N-acetyl-D-glucosamine 2-epimerase (Hydrolysis) (UAG2EMA), EC 3.2.1.183, 5.1.3.14, 5.1.3.7
   Water + UDP-N-acetyl-alpha-D-glucosamine(2-) <=> N-acetyl-D-mannosamine + proton + UDP  (cytosol)
   Genes: Anaerosalibacter_bizertensis_Med78_601_WT_4W_RMD_3.RAST.CDS.1215 or Anaerosalibacter_bizertensis_Med78_601_WT_4W_RMD_3.RAST.CDS.1348

8. UDP-N-Acetylglucosamine 4-Epimerase (UAG4E), EC 5.1.3.7
   UDP-N-acetyl-alpha-D-glucosamine(2-) <=> UDP-N-acetyl-D-galactosamine(2-)  (cytosol)

9. UDP-N-acetylglucosamine 1-carboxyvinyltransferase (EC 2.5.1.7) (UAGCVT_r)
   Phosphoenolpyruvate + UDP-N-acetyl-alpha-D-glucosamine(2-) <=> hydrogenphosphate + UDP-N-acetyl-3-O-(1-carboxyvinyl)-D-glucosamine  (cytosol)
   Genes: Anaerosalibacter_bizertensis_Med78_601_WT_4W_RMD_3.RAST.CDS.2112 or Anaerosalibacter_bizertensis_Med78_601_WT_4W_RMD_3.RAST.CDS.1395 or Anaerosalibacter_bizertensis_Med78_601_WT_4W_RMD_3.RAST.CDS.387